# Marshall-Smith syndrome

Organism: Mus musculus
Source: Rat Genome Database disease ontology annotations
Evidence codes: ISO sequence orthology

A syndrome that is characterized by advanced bone age, failure to thrive, respiratory problems, dysmorphic facial features, and variable mental retardation.

Genes annotated directly (1):
- Nfix (nuclear factor I/X): ISO from CTD; ISO from OMIM; ISO from ClinVar PMID:17576681

Identifier: DOID:0050858
Synonyms: MRSHSS
Parent terms: is a septooptic dysplasia; is a bone development disease; is a syndrome; is a Multiple Abnormalities; is a Craniofacial Abnormalities
